Organism: Amylolactobacillus amylophilus DSM 20533 JCM 1125, genome GCF_001936335.1 (Bacilli); 11 of 11 orthologous groups of one pathway present.

- MurA, UDP-N-acetylglucosamine enolpyruvyl transferase (COG0766; EC 2.5.1.7): LA20533_RS02650 (WP_056946667.1, 421 aa)
  phosphoenolpyruvate + UDP-N-acetyl-alpha-D-glucosamine = UDP-N-acetyl-3-O-(1-carboxyvinyl)-alpha-D-glucosamine + phosphate
- MurB, UDP-N-acetylmuramate dehydrogenase (COG0812; 1.3.1.98): LA20533_RS06895 (WP_056945990.1, 299 aa)
  UDP-N-acetyl-alpha-D-muramate + NADP(+) = UDP-N-acetyl-3-O-(1-carboxyvinyl)-alpha-D-glucosamine + NADPH + H(+)
- MurC, UDP-N-acetylmuramate-alanine ligase (COG0773; EC 6.3.2.8): LA20533_RS01070 (WP_056947007.1, 436 aa)
  UDP-N-acetyl-alpha-D-muramate + L-alanine + ATP = UDP-N-acetyl-alpha-D-muramoyl-L-alanine + ADP + phosphate + H(+)
- MurD, UDP-N-acetylmuramoylalanine-D-glutamate ligase (COG0771; EC 6.3.2.9): LA20533_RS07510 (WP_056946064.1, 457 aa)
  UDP-N-acetyl-alpha-D-muramoyl-L-alanine + D-glutamate + ATP = UDP-N-acetyl-alpha-D-muramoyl-L-alanyl-D-glutamate + ADP + phosphate + H(+)
- MurE, UDP-N-acetylmuramyl tripeptide synthase (COG0769; EC 6.3.2.13): LA20533_RS04990 (WP_054745737.1, 514 aa), LA20533_RS07280 (WP_056946034.1, 452 aa)
  UDP-N-acetyl-alpha-D-muramoyl-L-alanyl-D-glutamate + meso-2,6-diaminopimelate + ATP = UDP-N-acetyl-alpha-D-muramoyl-L-alanyl-gamma-D-glutamyl-meso-2,6-diaminopimelate + ADP + phosphate + H(+)
- MurF, UDP-N-acetylmuramyl pentapeptide synthase (COG0770; EC 6.3.2.10): LA20533_RS02610 (WP_054746331.1, 457 aa)
  UDP-N-acetyl-alpha-D-muramoyl-L-alanyl-gamma-D-glutamyl-L-lysine + D-alanyl-D-alanine + ATP = UDP-N-acetyl-alpha-D-muramoyl-L-alanyl-gamma-D-glutamyl-L-lysyl-D-alanyl-D-alanine + ADP + phosphate + H(+)
- Rfe, UDP-N-acetylmuramyl pentapeptide phosphotransferase/UDP-N-acetylglucosamine-1-phosphate transferase (COG0472; EC 2.7.8.13): LA20533_RS06600 (WP_056945965.1, 375 aa), LA20533_RS07505 (WP_056946063.1, 318 aa)
  UDP-N-acetyl-alpha-D-muramoyl-L-alanyl-gamma-D-glutamyl-L-lysyl-D-alanyl-D-alanine + di-trans,octa-cis-undecaprenyl phosphate = Mur2Ac(oyl-L-Ala-gamma-D-Glu-L-Lys-D-Ala-D-Ala)-di-trans,octa-cis-undecaprenyl diphosphate + UMP
- MurG, UDP-N-acetylglucosamine:LPS N-acetylglucosamine transferase (COG0707; EC 2.4.1.227): LA20533_RS07515 (WP_056946065.1, 371 aa)
  Mur2Ac(oyl-L-Ala-gamma-D-Glu-L-Lys-D-Ala-D-Ala)-di-trans,octa-cis-undecaprenyl diphosphate + UDP-N-acetyl-alpha-D-glucosamine = beta-D-GlcNAc-(1->4)-Mur2Ac(oyl-L-Ala-gamma-D-Glu-L-Lys-D-Ala-D-Ala)-di-trans,octa-cis-undecaprenyl diphosphate + UDP + H(+)
- MurI, Glutamate racemase (COG0796; EC 5.1.1.3): LA20533_RS01615 (WP_056946453.1, 265 aa)
  L-glutamate = D-glutamate
- DdlA, D-alanine-D-alanine ligase (COG1181; EC 6.3.2.4): LA20533_RS00580 (WP_054744906.1, 343 aa), LA20533_RS03435 (WP_056945890.1, 360 aa)
  2 D-alanine + ATP = D-alanyl-D-alanine + ADP + phosphate + H(+)
- Alr, Alanine racemase (COG0787; EC 5.1.1.1): LA20533_RS02595 (WP_054746332.1, 382 aa)
  L-alanine = D-alanine

Pathway or system: Mureine biosynthesis.
